Organism: Carica papaya
Source: PlantRegMap (part 2 of 2)
Method: promoter scan with the factor's binding motif, no further support

Genes with the motif in their promoter, continued:
evm.TU.supercontig_2858.1, evm.TU.supercontig_287.4, evm.TU.supercontig_289.4, evm.TU.supercontig_29.1, evm.TU.supercontig_29.100, evm.TU.supercontig_29.111, evm.TU.supercontig_29.112, evm.TU.supercontig_29.133, evm.TU.supercontig_29.136, evm.TU.supercontig_29.157, evm.TU.supercontig_29.167, evm.TU.supercontig_29.174, evm.TU.supercontig_29.188, evm.TU.supercontig_29.190, evm.TU.supercontig_29.55, evm.TU.supercontig_29.57, evm.TU.supercontig_29.67, evm.TU.supercontig_29.80, evm.TU.supercontig_29.9, evm.TU.supercontig_2949.1, evm.TU.supercontig_295.4, evm.TU.supercontig_3.108, evm.TU.supercontig_3.109, evm.TU.supercontig_3.116, evm.TU.supercontig_3.122,
evm.TU.supercontig_3.126, evm.TU.supercontig_3.13, evm.TU.supercontig_3.131, evm.TU.supercontig_3.133, evm.TU.supercontig_3.134, evm.TU.supercontig_3.144, evm.TU.supercontig_3.146, evm.TU.supercontig_3.148, evm.TU.supercontig_3.152, evm.TU.supercontig_3.167, evm.TU.supercontig_3.170, evm.TU.supercontig_3.178, evm.TU.supercontig_3.181, evm.TU.supercontig_3.191, evm.TU.supercontig_3.214, evm.TU.supercontig_3.234, evm.TU.supercontig_3.239, evm.TU.supercontig_3.242, evm.TU.supercontig_3.243, evm.TU.supercontig_3.255, evm.TU.supercontig_3.256, evm.TU.supercontig_3.259, evm.TU.supercontig_3.269, evm.TU.supercontig_3.287, evm.TU.supercontig_3.290,
evm.TU.supercontig_3.3, evm.TU.supercontig_3.325, evm.TU.supercontig_3.352, evm.TU.supercontig_3.364, evm.TU.supercontig_3.371, evm.TU.supercontig_3.382, evm.TU.supercontig_3.388, evm.TU.supercontig_3.395, evm.TU.supercontig_3.398, evm.TU.supercontig_3.410, evm.TU.supercontig_3.42, evm.TU.supercontig_3.428, evm.TU.supercontig_3.434, evm.TU.supercontig_3.466, evm.TU.supercontig_3.473, evm.TU.supercontig_3.482, evm.TU.supercontig_3.493, evm.TU.supercontig_3.508, evm.TU.supercontig_3.64, evm.TU.supercontig_30.103, evm.TU.supercontig_30.109, evm.TU.supercontig_30.115, evm.TU.supercontig_30.128, evm.TU.supercontig_30.141, evm.TU.supercontig_30.152,
evm.TU.supercontig_30.24, evm.TU.supercontig_30.28, evm.TU.supercontig_30.51, evm.TU.supercontig_30.57, evm.TU.supercontig_30.58, evm.TU.supercontig_30.73, evm.TU.supercontig_30.94, evm.TU.supercontig_3060.1, evm.TU.supercontig_31.107, evm.TU.supercontig_31.40, evm.TU.supercontig_31.8, evm.TU.supercontig_3114.1, evm.TU.supercontig_313.1, evm.TU.supercontig_315.1, evm.TU.supercontig_318.7, evm.TU.supercontig_318.8, evm.TU.supercontig_319.1, evm.TU.supercontig_32.139, evm.TU.supercontig_32.29, evm.TU.supercontig_32.38, evm.TU.supercontig_32.45, evm.TU.supercontig_32.53, evm.TU.supercontig_32.6, evm.TU.supercontig_32.83, evm.TU.supercontig_32.86,
evm.TU.supercontig_3228.1, evm.TU.supercontig_327.3, evm.TU.supercontig_3272.1, evm.TU.supercontig_328.1, evm.TU.supercontig_33.1, evm.TU.supercontig_33.117, evm.TU.supercontig_33.12, evm.TU.supercontig_33.121, evm.TU.supercontig_33.137, evm.TU.supercontig_33.14, evm.TU.supercontig_33.20, evm.TU.supercontig_33.200, evm.TU.supercontig_33.204, evm.TU.supercontig_33.43, evm.TU.supercontig_33.55, evm.TU.supercontig_33.63, evm.TU.supercontig_33.73, evm.TU.supercontig_33.74, evm.TU.supercontig_33.8, evm.TU.supercontig_33.90, evm.TU.supercontig_333.5, evm.TU.supercontig_333.6, evm.TU.supercontig_333.7, evm.TU.supercontig_3368.1, evm.TU.supercontig_3387.2,
evm.TU.supercontig_3389.1, evm.TU.supercontig_34.10, evm.TU.supercontig_34.102, evm.TU.supercontig_34.109, evm.TU.supercontig_34.120, evm.TU.supercontig_34.127, evm.TU.supercontig_34.137, evm.TU.supercontig_34.142, evm.TU.supercontig_34.149, evm.TU.supercontig_34.161, evm.TU.supercontig_34.167, evm.TU.supercontig_34.182, evm.TU.supercontig_34.187, evm.TU.supercontig_34.36, evm.TU.supercontig_34.52, evm.TU.supercontig_34.56, evm.TU.supercontig_34.75, evm.TU.supercontig_34.92, evm.TU.supercontig_34.93, evm.TU.supercontig_34.97, evm.TU.supercontig_3458.2, evm.TU.supercontig_3466.1, evm.TU.supercontig_35.12, evm.TU.supercontig_35.15, evm.TU.supercontig_35.19,
evm.TU.supercontig_35.22, evm.TU.supercontig_35.29, evm.TU.supercontig_35.32, evm.TU.supercontig_35.34, evm.TU.supercontig_35.53, evm.TU.supercontig_35.62, evm.TU.supercontig_351.3, evm.TU.supercontig_353.5, evm.TU.supercontig_357.8, evm.TU.supercontig_357.9, evm.TU.supercontig_36.104, evm.TU.supercontig_36.106, evm.TU.supercontig_36.131, evm.TU.supercontig_36.139, evm.TU.supercontig_36.142, evm.TU.supercontig_36.151, evm.TU.supercontig_36.16, evm.TU.supercontig_36.169, evm.TU.supercontig_36.171, evm.TU.supercontig_36.179, evm.TU.supercontig_36.18, evm.TU.supercontig_36.192, evm.TU.supercontig_36.207, evm.TU.supercontig_36.30, evm.TU.supercontig_36.31,
evm.TU.supercontig_36.32, evm.TU.supercontig_36.33, evm.TU.supercontig_36.34, evm.TU.supercontig_36.45, evm.TU.supercontig_36.57, evm.TU.supercontig_36.61, evm.TU.supercontig_36.67, evm.TU.supercontig_36.8, evm.TU.supercontig_36.96, evm.TU.supercontig_360.3, evm.TU.supercontig_366.2, evm.TU.supercontig_367.2, evm.TU.supercontig_367.5, evm.TU.supercontig_369.3, evm.TU.supercontig_369.6, evm.TU.supercontig_37.109, evm.TU.supercontig_37.112, evm.TU.supercontig_37.113, evm.TU.supercontig_37.121, evm.TU.supercontig_37.122, evm.TU.supercontig_37.123, evm.TU.supercontig_37.127, evm.TU.supercontig_37.131, evm.TU.supercontig_37.146, evm.TU.supercontig_37.152,
evm.TU.supercontig_37.164, evm.TU.supercontig_37.166, evm.TU.supercontig_37.170, evm.TU.supercontig_37.171, evm.TU.supercontig_37.192, evm.TU.supercontig_37.195, evm.TU.supercontig_37.230, evm.TU.supercontig_37.28, evm.TU.supercontig_37.60, evm.TU.supercontig_37.64, evm.TU.supercontig_37.75, evm.TU.supercontig_37.85, evm.TU.supercontig_37.99, evm.TU.supercontig_370.6, evm.TU.supercontig_370.9, evm.TU.supercontig_373.5, evm.TU.supercontig_373.6, evm.TU.supercontig_373.7, evm.TU.supercontig_3792.1, evm.TU.supercontig_38.17, evm.TU.supercontig_38.18, evm.TU.supercontig_38.24, evm.TU.supercontig_38.70, evm.TU.supercontig_38.92, evm.TU.supercontig_3863.1,
evm.TU.supercontig_3887.1, evm.TU.supercontig_39.1, evm.TU.supercontig_39.115, evm.TU.supercontig_39.121, evm.TU.supercontig_39.29, evm.TU.supercontig_39.38, evm.TU.supercontig_39.39, evm.TU.supercontig_39.73, evm.TU.supercontig_39.80, evm.TU.supercontig_39.93, evm.TU.supercontig_390.8, evm.TU.supercontig_3940.1, evm.TU.supercontig_395.1, evm.TU.supercontig_3970.1, evm.TU.supercontig_4.112, evm.TU.supercontig_4.114, evm.TU.supercontig_4.140, evm.TU.supercontig_4.141, evm.TU.supercontig_4.158, evm.TU.supercontig_4.164, evm.TU.supercontig_4.168, evm.TU.supercontig_4.177, evm.TU.supercontig_4.178, evm.TU.supercontig_4.203, evm.TU.supercontig_4.215,
evm.TU.supercontig_4.80, evm.TU.supercontig_40.22, evm.TU.supercontig_40.3, evm.TU.supercontig_40.42, evm.TU.supercontig_40.43, evm.TU.supercontig_40.60, evm.TU.supercontig_40.72, evm.TU.supercontig_40.75, evm.TU.supercontig_40.93, evm.TU.supercontig_40.96, evm.TU.supercontig_4022.1, evm.TU.supercontig_4056.1, evm.TU.supercontig_41.42, evm.TU.supercontig_41.65, evm.TU.supercontig_41.83, evm.TU.supercontig_411.2, evm.TU.supercontig_415.1, evm.TU.supercontig_415.2, evm.TU.supercontig_415.4, evm.TU.supercontig_418.6, evm.TU.supercontig_42.110, evm.TU.supercontig_42.115, evm.TU.supercontig_42.116, evm.TU.supercontig_42.117, evm.TU.supercontig_42.12,
evm.TU.supercontig_42.129, evm.TU.supercontig_42.169, evm.TU.supercontig_42.34, evm.TU.supercontig_42.40, evm.TU.supercontig_42.51, evm.TU.supercontig_42.78, evm.TU.supercontig_42.88, evm.TU.supercontig_428.1, evm.TU.supercontig_428.8, evm.TU.supercontig_43.110, evm.TU.supercontig_43.115, evm.TU.supercontig_43.125, evm.TU.supercontig_43.134, evm.TU.supercontig_43.152, evm.TU.supercontig_43.153, evm.TU.supercontig_43.18, evm.TU.supercontig_43.22, evm.TU.supercontig_43.35, evm.TU.supercontig_43.38, evm.TU.supercontig_43.65, evm.TU.supercontig_43.93, evm.TU.supercontig_43.94, evm.TU.supercontig_435.5, evm.TU.supercontig_437.3, evm.TU.supercontig_44.118,
evm.TU.supercontig_44.122, evm.TU.supercontig_44.126, evm.TU.supercontig_44.19, evm.TU.supercontig_44.59, evm.TU.supercontig_44.74, evm.TU.supercontig_44.90, evm.TU.supercontig_44.96, evm.TU.supercontig_444.5, evm.TU.supercontig_45.15, evm.TU.supercontig_45.16, evm.TU.supercontig_45.19, evm.TU.supercontig_45.42, evm.TU.supercontig_45.58, evm.TU.supercontig_452.1, evm.TU.supercontig_4559.1, evm.TU.supercontig_4559.2, evm.TU.supercontig_46.16, evm.TU.supercontig_46.163, evm.TU.supercontig_46.164, evm.TU.supercontig_46.186, evm.TU.supercontig_46.25, evm.TU.supercontig_46.26, evm.TU.supercontig_46.37, evm.TU.supercontig_46.41, evm.TU.supercontig_46.44,
evm.TU.supercontig_46.45, evm.TU.supercontig_46.57, evm.TU.supercontig_46.87, evm.TU.supercontig_46.9, evm.TU.supercontig_46.93, evm.TU.supercontig_461.2, evm.TU.supercontig_462.3, evm.TU.supercontig_464.1, evm.TU.supercontig_464.2, evm.TU.supercontig_466.5, evm.TU.supercontig_47.21, evm.TU.supercontig_47.29, evm.TU.supercontig_47.31, evm.TU.supercontig_47.37, evm.TU.supercontig_47.43, evm.TU.supercontig_47.56, evm.TU.supercontig_47.65, evm.TU.supercontig_47.73, evm.TU.supercontig_47.8, evm.TU.supercontig_473.3, evm.TU.supercontig_475.1, evm.TU.supercontig_479.2, evm.TU.supercontig_48.103, evm.TU.supercontig_48.106, evm.TU.supercontig_48.115,
evm.TU.supercontig_48.121, evm.TU.supercontig_48.131, evm.TU.supercontig_48.151, evm.TU.supercontig_48.154, evm.TU.supercontig_48.185, evm.TU.supercontig_48.223, evm.TU.supercontig_48.228, evm.TU.supercontig_48.234, evm.TU.supercontig_48.39, evm.TU.supercontig_48.75, evm.TU.supercontig_49.103, evm.TU.supercontig_49.131, evm.TU.supercontig_49.136, evm.TU.supercontig_49.142, evm.TU.supercontig_49.156, evm.TU.supercontig_49.27, evm.TU.supercontig_49.28, evm.TU.supercontig_49.43, evm.TU.supercontig_49.48, evm.TU.supercontig_49.66, evm.TU.supercontig_49.85, evm.TU.supercontig_49.89, evm.TU.supercontig_49.94, evm.TU.supercontig_5.116, evm.TU.supercontig_5.120,
evm.TU.supercontig_5.121, evm.TU.supercontig_5.128, evm.TU.supercontig_5.135, evm.TU.supercontig_5.157, evm.TU.supercontig_5.165, evm.TU.supercontig_5.174, evm.TU.supercontig_5.183, evm.TU.supercontig_5.190, evm.TU.supercontig_5.193, evm.TU.supercontig_5.195, evm.TU.supercontig_5.212, evm.TU.supercontig_5.216, evm.TU.supercontig_5.217, evm.TU.supercontig_5.218, evm.TU.supercontig_5.231, evm.TU.supercontig_5.237, evm.TU.supercontig_5.247, evm.TU.supercontig_5.254, evm.TU.supercontig_5.261, evm.TU.supercontig_5.271, evm.TU.supercontig_5.275, evm.TU.supercontig_5.279, evm.TU.supercontig_5.280, evm.TU.supercontig_5.290, evm.TU.supercontig_5.306,
evm.TU.supercontig_5.314, evm.TU.supercontig_5.317, evm.TU.supercontig_5.328, evm.TU.supercontig_5.333, evm.TU.supercontig_5.34, evm.TU.supercontig_5.51, evm.TU.supercontig_5.63, evm.TU.supercontig_5.71, evm.TU.supercontig_5.78, evm.TU.supercontig_5.90, evm.TU.supercontig_5.94, evm.TU.supercontig_5.96, evm.TU.supercontig_50.102, evm.TU.supercontig_50.103, evm.TU.supercontig_50.114, evm.TU.supercontig_50.123, evm.TU.supercontig_50.163, evm.TU.supercontig_50.164, evm.TU.supercontig_50.169, evm.TU.supercontig_50.170, evm.TU.supercontig_50.171, evm.TU.supercontig_50.28, evm.TU.supercontig_50.70, evm.TU.supercontig_50.78, evm.TU.supercontig_50.80,
evm.TU.supercontig_50.81, evm.TU.supercontig_50.91, evm.TU.supercontig_5007.2, evm.TU.supercontig_504.5, evm.TU.supercontig_507.1, evm.TU.supercontig_51.106, evm.TU.supercontig_51.135, evm.TU.supercontig_51.14, evm.TU.supercontig_51.155, evm.TU.supercontig_51.158, evm.TU.supercontig_51.21, evm.TU.supercontig_51.49, evm.TU.supercontig_51.98, evm.TU.supercontig_5185.2, evm.TU.supercontig_52.101, evm.TU.supercontig_52.108, evm.TU.supercontig_52.14, evm.TU.supercontig_52.150, evm.TU.supercontig_52.168, evm.TU.supercontig_52.3, evm.TU.supercontig_52.48, evm.TU.supercontig_52.55, evm.TU.supercontig_52.57, evm.TU.supercontig_52.59, evm.TU.supercontig_52.69,
evm.TU.supercontig_52.85, evm.TU.supercontig_52.91, evm.TU.supercontig_52.97, evm.TU.supercontig_524.2, evm.TU.supercontig_53.10, evm.TU.supercontig_53.117, evm.TU.supercontig_53.123, evm.TU.supercontig_53.144, evm.TU.supercontig_53.164, evm.TU.supercontig_53.2, evm.TU.supercontig_53.38, evm.TU.supercontig_53.45, evm.TU.supercontig_53.48, evm.TU.supercontig_53.59, evm.TU.supercontig_53.75, evm.TU.supercontig_53.92, evm.TU.supercontig_53.97, evm.TU.supercontig_53.99, evm.TU.supercontig_532.1, evm.TU.supercontig_54.20, evm.TU.supercontig_54.43, evm.TU.supercontig_54.5, evm.TU.supercontig_54.81, evm.TU.supercontig_54.88, evm.TU.supercontig_544.4,
evm.TU.supercontig_55.1, evm.TU.supercontig_55.10, evm.TU.supercontig_55.112, evm.TU.supercontig_55.114, evm.TU.supercontig_55.134, evm.TU.supercontig_55.135, evm.TU.supercontig_55.141, evm.TU.supercontig_55.147, evm.TU.supercontig_55.149, evm.TU.supercontig_55.150, evm.TU.supercontig_55.159, evm.TU.supercontig_55.161, evm.TU.supercontig_55.163, evm.TU.supercontig_55.178, evm.TU.supercontig_55.179, evm.TU.supercontig_55.21, evm.TU.supercontig_55.28, evm.TU.supercontig_55.37, evm.TU.supercontig_55.56, evm.TU.supercontig_55.59, evm.TU.supercontig_55.73, evm.TU.supercontig_55.80, evm.TU.supercontig_557.3, evm.TU.supercontig_56.1, evm.TU.supercontig_56.100,
evm.TU.supercontig_56.31, evm.TU.supercontig_56.50, evm.TU.supercontig_56.76, evm.TU.supercontig_56.79, evm.TU.supercontig_56.94, evm.TU.supercontig_563.3, evm.TU.supercontig_57.12, evm.TU.supercontig_57.26, evm.TU.supercontig_57.33, evm.TU.supercontig_57.55, evm.TU.supercontig_57.56, evm.TU.supercontig_57.84, evm.TU.supercontig_570.4, evm.TU.supercontig_579.2, evm.TU.supercontig_58.10, evm.TU.supercontig_58.109, evm.TU.supercontig_58.11, evm.TU.supercontig_58.27, evm.TU.supercontig_58.37, evm.TU.supercontig_58.55, evm.TU.supercontig_58.64, evm.TU.supercontig_58.77, evm.TU.supercontig_58.79, evm.TU.supercontig_58.88, evm.TU.supercontig_58.95,
evm.TU.supercontig_589.1, evm.TU.supercontig_59.113, evm.TU.supercontig_59.120, evm.TU.supercontig_59.123, evm.TU.supercontig_59.139, evm.TU.supercontig_59.2, evm.TU.supercontig_59.27, evm.TU.supercontig_59.5, evm.TU.supercontig_59.57, evm.TU.supercontig_59.64, evm.TU.supercontig_59.90, evm.TU.supercontig_59.92, evm.TU.supercontig_59.96, evm.TU.supercontig_591.2, evm.TU.supercontig_6.110, evm.TU.supercontig_6.117, evm.TU.supercontig_6.12, evm.TU.supercontig_6.122, evm.TU.supercontig_6.159, evm.TU.supercontig_6.171, evm.TU.supercontig_6.174, evm.TU.supercontig_6.178, evm.TU.supercontig_6.185, evm.TU.supercontig_6.20, evm.TU.supercontig_6.21,
evm.TU.supercontig_6.227, evm.TU.supercontig_6.228, evm.TU.supercontig_6.230, evm.TU.supercontig_6.231, evm.TU.supercontig_6.247, evm.TU.supercontig_6.254, evm.TU.supercontig_6.259, evm.TU.supercontig_6.267, evm.TU.supercontig_6.274, evm.TU.supercontig_6.277, evm.TU.supercontig_6.282, evm.TU.supercontig_6.287, evm.TU.supercontig_6.295, evm.TU.supercontig_6.305, evm.TU.supercontig_6.306, evm.TU.supercontig_6.331, evm.TU.supercontig_6.349, evm.TU.supercontig_6.368, evm.TU.supercontig_6.398, evm.TU.supercontig_6.40, evm.TU.supercontig_6.401, evm.TU.supercontig_6.432, evm.TU.supercontig_6.53, evm.TU.supercontig_6.54, evm.TU.supercontig_6.6,
evm.TU.supercontig_6.67, evm.TU.supercontig_6.70, evm.TU.supercontig_6.76, evm.TU.supercontig_6.8, evm.TU.supercontig_6.81, evm.TU.supercontig_6.88, evm.TU.supercontig_6.98, evm.TU.supercontig_60.1, evm.TU.supercontig_60.10, evm.TU.supercontig_60.2, evm.TU.supercontig_60.31, evm.TU.supercontig_60.36, evm.TU.supercontig_60.57, evm.TU.supercontig_60.60, evm.TU.supercontig_60.71, evm.TU.supercontig_60.79, evm.TU.supercontig_60.86, evm.TU.supercontig_60.96, evm.TU.supercontig_602.1, evm.TU.supercontig_603.1, evm.TU.supercontig_604.1, evm.TU.supercontig_604.5, evm.TU.supercontig_609.4, evm.TU.supercontig_61.5, evm.TU.supercontig_618.1,
evm.TU.supercontig_62.11, evm.TU.supercontig_62.112, evm.TU.supercontig_62.131, evm.TU.supercontig_62.132, evm.TU.supercontig_62.138, evm.TU.supercontig_62.139, evm.TU.supercontig_62.142, evm.TU.supercontig_62.143, evm.TU.supercontig_62.17, evm.TU.supercontig_62.21, evm.TU.supercontig_62.28, evm.TU.supercontig_62.32, evm.TU.supercontig_62.34, evm.TU.supercontig_62.39, evm.TU.supercontig_62.42, evm.TU.supercontig_62.45, evm.TU.supercontig_62.5, evm.TU.supercontig_62.54, evm.TU.supercontig_62.55, evm.TU.supercontig_62.6, evm.TU.supercontig_62.90, evm.TU.supercontig_63.15, evm.TU.supercontig_63.27, evm.TU.supercontig_63.29, evm.TU.supercontig_6326.1,
evm.TU.supercontig_637.2, evm.TU.supercontig_639.1, evm.TU.supercontig_64.103, evm.TU.supercontig_64.104, evm.TU.supercontig_64.111, evm.TU.supercontig_64.123, evm.TU.supercontig_64.169, evm.TU.supercontig_64.22, evm.TU.supercontig_64.42, evm.TU.supercontig_64.6, evm.TU.supercontig_64.71, evm.TU.supercontig_64.72, evm.TU.supercontig_64.81, evm.TU.supercontig_648.1, evm.TU.supercontig_65.104, evm.TU.supercontig_65.105, evm.TU.supercontig_65.109, evm.TU.supercontig_65.117, evm.TU.supercontig_65.18, evm.TU.supercontig_65.20, evm.TU.supercontig_65.28, evm.TU.supercontig_65.56, evm.TU.supercontig_65.72, evm.TU.supercontig_65.76, evm.TU.supercontig_65.80,
evm.TU.supercontig_65.96, evm.TU.supercontig_66.106, evm.TU.supercontig_66.109, evm.TU.supercontig_66.21, evm.TU.supercontig_66.30, evm.TU.supercontig_66.34, evm.TU.supercontig_66.35, evm.TU.supercontig_66.49, evm.TU.supercontig_66.67, evm.TU.supercontig_66.71, evm.TU.supercontig_66.82, evm.TU.supercontig_66.86, evm.TU.supercontig_67.21, evm.TU.supercontig_67.77, evm.TU.supercontig_67.78, evm.TU.supercontig_677.2, evm.TU.supercontig_69.21, evm.TU.supercontig_69.67, evm.TU.supercontig_69.7, evm.TU.supercontig_69.74, evm.TU.supercontig_69.8, evm.TU.supercontig_7.1, evm.TU.supercontig_7.103, evm.TU.supercontig_7.135, evm.TU.supercontig_7.15,
evm.TU.supercontig_7.152, evm.TU.supercontig_7.157, evm.TU.supercontig_7.164, evm.TU.supercontig_7.182, evm.TU.supercontig_7.206, evm.TU.supercontig_7.214, evm.TU.supercontig_7.240, evm.TU.supercontig_7.25, evm.TU.supercontig_7.265, evm.TU.supercontig_7.30, evm.TU.supercontig_7.40, evm.TU.supercontig_7.47, evm.TU.supercontig_7.53, evm.TU.supercontig_7.75, evm.TU.supercontig_70.105, evm.TU.supercontig_70.124, evm.TU.supercontig_70.17, evm.TU.supercontig_70.33, evm.TU.supercontig_70.36, evm.TU.supercontig_70.42, evm.TU.supercontig_70.46, evm.TU.supercontig_70.50, evm.TU.supercontig_70.51, evm.TU.supercontig_70.6, evm.TU.supercontig_70.63,
evm.TU.supercontig_70.69, evm.TU.supercontig_70.78, evm.TU.supercontig_70.96, evm.TU.supercontig_705.1, evm.TU.supercontig_706.1, evm.TU.supercontig_707.1, evm.TU.supercontig_71.14, evm.TU.supercontig_71.28, evm.TU.supercontig_71.3, evm.TU.supercontig_71.51, evm.TU.supercontig_71.53, evm.TU.supercontig_71.58, evm.TU.supercontig_71.62, evm.TU.supercontig_71.72, evm.TU.supercontig_710.1, evm.TU.supercontig_72.18, evm.TU.supercontig_72.65, evm.TU.supercontig_72.7, evm.TU.supercontig_720.1, evm.TU.supercontig_720.3, evm.TU.supercontig_73.14, evm.TU.supercontig_73.15, evm.TU.supercontig_73.28, evm.TU.supercontig_73.29, evm.TU.supercontig_73.36,
evm.TU.supercontig_73.4, evm.TU.supercontig_73.42, evm.TU.supercontig_73.69, evm.TU.supercontig_73.7, evm.TU.supercontig_73.83, evm.TU.supercontig_731.1, evm.TU.supercontig_736.1, evm.TU.supercontig_736.3, evm.TU.supercontig_737.3, evm.TU.supercontig_74.11, evm.TU.supercontig_74.15, evm.TU.supercontig_74.28, evm.TU.supercontig_74.36, evm.TU.supercontig_74.39, evm.TU.supercontig_74.4, evm.TU.supercontig_74.42, evm.TU.supercontig_74.50, evm.TU.supercontig_74.77, evm.TU.supercontig_744.1, evm.TU.supercontig_75.108, evm.TU.supercontig_75.120, evm.TU.supercontig_75.18, evm.TU.supercontig_75.23, evm.TU.supercontig_75.46, evm.TU.supercontig_75.72,
evm.TU.supercontig_75.75, evm.TU.supercontig_75.80, evm.TU.supercontig_75.87, evm.TU.supercontig_75.91, evm.TU.supercontig_75.95, evm.TU.supercontig_756.4, evm.TU.supercontig_76.13, evm.TU.supercontig_76.3, evm.TU.supercontig_76.42, evm.TU.supercontig_76.62, evm.TU.supercontig_76.8, evm.TU.supercontig_77.2, evm.TU.supercontig_77.59, evm.TU.supercontig_77.6, evm.TU.supercontig_77.60, evm.TU.supercontig_77.65, evm.TU.supercontig_775.2, evm.TU.supercontig_776.6, evm.TU.supercontig_78.17, evm.TU.supercontig_78.2, evm.TU.supercontig_78.21, evm.TU.supercontig_78.28, evm.TU.supercontig_78.38, evm.TU.supercontig_78.39, evm.TU.supercontig_78.45,
evm.TU.supercontig_78.71, evm.TU.supercontig_78.73, evm.TU.supercontig_78.8, evm.TU.supercontig_78.84, evm.TU.supercontig_787.3, evm.TU.supercontig_79.38, evm.TU.supercontig_79.64, evm.TU.supercontig_79.8, evm.TU.supercontig_8.100, evm.TU.supercontig_8.111, evm.TU.supercontig_8.113, evm.TU.supercontig_8.114, evm.TU.supercontig_8.123, evm.TU.supercontig_8.129, evm.TU.supercontig_8.135, evm.TU.supercontig_8.141, evm.TU.supercontig_8.152, evm.TU.supercontig_8.153, evm.TU.supercontig_8.160, evm.TU.supercontig_8.17, evm.TU.supercontig_8.186, evm.TU.supercontig_8.192, evm.TU.supercontig_8.196, evm.TU.supercontig_8.198, evm.TU.supercontig_8.208,
evm.TU.supercontig_8.209, evm.TU.supercontig_8.220, evm.TU.supercontig_8.221, evm.TU.supercontig_8.23, evm.TU.supercontig_8.236, evm.TU.supercontig_8.238, evm.TU.supercontig_8.248, evm.TU.supercontig_8.249, evm.TU.supercontig_8.289, evm.TU.supercontig_8.295, evm.TU.supercontig_8.301, evm.TU.supercontig_8.31, evm.TU.supercontig_8.321, evm.TU.supercontig_8.7, evm.TU.supercontig_8.85, evm.TU.supercontig_8.9, evm.TU.supercontig_8.97, evm.TU.supercontig_80.116, evm.TU.supercontig_80.125, evm.TU.supercontig_80.126, evm.TU.supercontig_80.35, evm.TU.supercontig_80.48, evm.TU.supercontig_80.77, evm.TU.supercontig_80.90, evm.TU.supercontig_807.5,
evm.TU.supercontig_81.106, evm.TU.supercontig_81.130, evm.TU.supercontig_81.139, evm.TU.supercontig_81.143, evm.TU.supercontig_81.145, evm.TU.supercontig_81.147, evm.TU.supercontig_81.148, evm.TU.supercontig_81.62, evm.TU.supercontig_81.90, evm.TU.supercontig_82.12, evm.TU.supercontig_82.15, evm.TU.supercontig_82.23, evm.TU.supercontig_82.45, evm.TU.supercontig_82.71, evm.TU.supercontig_83.103, evm.TU.supercontig_83.29, evm.TU.supercontig_83.44, evm.TU.supercontig_83.5, evm.TU.supercontig_83.8, evm.TU.supercontig_83.80, evm.TU.supercontig_83.9, evm.TU.supercontig_831.1, evm.TU.supercontig_836.3, evm.TU.supercontig_84.121, evm.TU.supercontig_84.124,
evm.TU.supercontig_84.27, evm.TU.supercontig_84.28, evm.TU.supercontig_84.30, evm.TU.supercontig_84.37, evm.TU.supercontig_84.44, evm.TU.supercontig_84.45, evm.TU.supercontig_84.55, evm.TU.supercontig_84.58, evm.TU.supercontig_84.63, evm.TU.supercontig_84.78, evm.TU.supercontig_84.83, evm.TU.supercontig_84.85, evm.TU.supercontig_844.1, evm.TU.supercontig_847.1, evm.TU.supercontig_85.122, evm.TU.supercontig_85.44, evm.TU.supercontig_85.46, evm.TU.supercontig_85.59, evm.TU.supercontig_85.73, evm.TU.supercontig_852.1, evm.TU.supercontig_854.3, evm.TU.supercontig_856.2, evm.TU.supercontig_86.33, evm.TU.supercontig_86.40, evm.TU.supercontig_86.62,
evm.TU.supercontig_86.70, evm.TU.supercontig_865.1, evm.TU.supercontig_87.29, evm.TU.supercontig_87.58, evm.TU.supercontig_87.62, evm.TU.supercontig_87.93, evm.TU.supercontig_87.98, evm.TU.supercontig_877.1, evm.TU.supercontig_88.13, evm.TU.supercontig_88.37, evm.TU.supercontig_88.50, evm.TU.supercontig_88.51, evm.TU.supercontig_882.3, evm.TU.supercontig_885.3, evm.TU.supercontig_888.1, evm.TU.supercontig_89.61, evm.TU.supercontig_89.67, evm.TU.supercontig_89.74, evm.TU.supercontig_89.9, evm.TU.supercontig_895.2, evm.TU.supercontig_9.109, evm.TU.supercontig_9.117, evm.TU.supercontig_9.137, evm.TU.supercontig_9.15, evm.TU.supercontig_9.176,
evm.TU.supercontig_9.18, evm.TU.supercontig_9.186, evm.TU.supercontig_9.201, evm.TU.supercontig_9.214, evm.TU.supercontig_9.215, evm.TU.supercontig_9.220, evm.TU.supercontig_9.248, evm.TU.supercontig_9.249, evm.TU.supercontig_9.257, evm.TU.supercontig_9.261, evm.TU.supercontig_9.272, evm.TU.supercontig_9.279, evm.TU.supercontig_9.301, evm.TU.supercontig_9.326, evm.TU.supercontig_9.329, evm.TU.supercontig_9.351, evm.TU.supercontig_9.356, evm.TU.supercontig_9.357, evm.TU.supercontig_9.368, evm.TU.supercontig_9.377, evm.TU.supercontig_9.385, evm.TU.supercontig_9.386, evm.TU.supercontig_9.48, evm.TU.supercontig_9.55, evm.TU.supercontig_90.18,
evm.TU.supercontig_90.19, evm.TU.supercontig_90.3, evm.TU.supercontig_90.54, evm.TU.supercontig_90.61, evm.TU.supercontig_90.62, evm.TU.supercontig_91.16, evm.TU.supercontig_91.21, evm.TU.supercontig_91.30, evm.TU.supercontig_91.31, evm.TU.supercontig_91.70, evm.TU.supercontig_91.79, evm.TU.supercontig_91.81, evm.TU.supercontig_91.82, evm.TU.supercontig_92.106, evm.TU.supercontig_92.114, evm.TU.supercontig_928.1, evm.TU.supercontig_929.3, evm.TU.supercontig_93.6, evm.TU.supercontig_939.2, evm.TU.supercontig_94.10, evm.TU.supercontig_94.3, evm.TU.supercontig_94.35, evm.TU.supercontig_94.40, evm.TU.supercontig_94.57, evm.TU.supercontig_94.59,
evm.TU.supercontig_94.74, evm.TU.supercontig_95.14, evm.TU.supercontig_95.71, evm.TU.supercontig_95.79, evm.TU.supercontig_953.3, evm.TU.supercontig_954.2, evm.TU.supercontig_96.24, evm.TU.supercontig_96.26, evm.TU.supercontig_96.37, evm.TU.supercontig_96.60, evm.TU.supercontig_97.105, evm.TU.supercontig_97.13, evm.TU.supercontig_97.51, evm.TU.supercontig_97.66, evm.TU.supercontig_97.88, evm.TU.supercontig_970.1, evm.TU.supercontig_98.15, evm.TU.supercontig_98.18, evm.TU.supercontig_98.27, evm.TU.supercontig_98.43, evm.TU.supercontig_98.69, evm.TU.supercontig_99.17, evm.TU.supercontig_99.35, evm.TU.supercontig_99.36, evm.TU.supercontig_99.42,
evm.TU.supercontig_99.53, evm.TU.supercontig_99.55, evm.TU.supercontig_991.1, evm.TU.supercontig_996.2, gevm.TU.contig_23646.5, gevm.TU.contig_24415.9, gevm.TU.contig_26005.1, gevm.TU.contig_26005.2, gevm.TU.contig_26343.1, gevm.TU.contig_26343.3, gevm.TU.contig_26396.1, gevm.TU.contig_26396.2, gevm.TU.contig_26556.1, gevm.TU.contig_26789.5, gevm.TU.contig_27491.1, gevm.TU.contig_27553.1, gevm.TU.contig_28291.2, gevm.TU.contig_28389.3, gevm.TU.contig_28481.2, gevm.TU.contig_28586.3, gevm.TU.contig_28877.3, gevm.TU.contig_29045.1, gevm.TU.contig_29104.2, gevm.TU.contig_29144.1, gevm.TU.contig_29173.2,
gevm.TU.contig_29962.2, gevm.TU.contig_29998.2, gevm.TU.contig_30173.1, gevm.TU.contig_30366.1, gevm.TU.contig_30677.1, gevm.TU.contig_30677.2, gevm.TU.contig_30912.1, gevm.TU.contig_30912.2, gevm.TU.contig_31068.3, gevm.TU.contig_31432.2, gevm.TU.contig_31478.1, gevm.TU.contig_32337.1, gevm.TU.contig_32694.1, gevm.TU.contig_32743.1, gevm.TU.contig_33004.2, gevm.TU.contig_34456.2, gevm.TU.contig_34457.1, gevm.TU.contig_35233.3, gevm.TU.contig_35984.2, gevm.TU.contig_36505.2, gevm.TU.contig_36787.1, gevm.TU.contig_36787.2, gevm.TU.contig_36949.2, gevm.TU.contig_38404.1, gevm.TU.contig_40521.2,
gevm.TU.contig_40543.2, gevm.TU.contig_42550.1, gevm.TU.contig_42550.2, gevm.TU.contig_42550.3, gevm.TU.contig_42663.2, gevm.TU.contig_44301.1, gevm.TU.contig_44697.2

Regulon: evm.TU.supercontig_3.43 targets
